MapMan bin: Protein modification > phosphorylation > CMGC protein kinase superfamily > CDK protein kinase families > protein kinase (CDKC)
Species: Populus trichocarpa
Database: MapMan bin assignment (PLAZA 5.0)
Identifier: 18.4.3.1.3
Parent bin: Protein modification > phosphorylation > CMGC protein kinase superfamily > CDK protein kinase families

Genes assigned to this bin (2):
- LOC7479619 (cyclin-dependent kinase C-2)
- LOC7493193 (cyclin-dependent kinase C-2)
